MapMan bin: Protein modification > glycosylation > N-linked glycosylation > oligosaccharyl transferase (OST) complex > component HAP6
Species: Fragaria vesca
Database: MapMan bin assignment (PLAZA 5.0)
Identifier: 18.1.1.5.6
Parent bin: Protein modification > glycosylation > N-linked glycosylation > oligosaccharyl transferase (OST) complex

Genes assigned to this bin (1):
- FvH4_2g21250
